Protoporphyrin-IX biosynthesis in Pedobacter kyonggii

Class: Porphyrin-containing compound metabolism. Proteins placed by automatic annotation (unreviewed entries).

Sub-pathway: 5-aminolevulinate from L-glutamyl-tRNA(Glu)
Step 1 of 2: glutamyl-tRNA reductase (EC 1.2.1.70). Genes: hemA (EYS08_19500, A0A4Q9H8P3)
  (S)-4-amino-5-oxopentanoate + tRNA(Glu) + NADP(+) = L-glutamyl-tRNA(Glu) + NADPH + H(+) [RHEA:12344]
Step 2 of 2: glutamate-1-semialdehyde 2,1-aminomutase (EC 5.4.3.8). Genes: hemL (EYS08_19515, A0A4Q9H8T4)
  (S)-4-amino-5-oxopentanoate = 5-aminolevulinate [RHEA:14265]

Sub-pathway: coproporphyrinogen-III from 5-aminolevulinate
Step 1 of 4: porphobilinogen synthase (EC 4.2.1.24). Genes: hemB (EYS08_19510, A0A4Q9H8P7)
  2 5-aminolevulinate = porphobilinogen + 2 H2O + H(+) [RHEA:24064]
Step 4 of 4: uroporphyrinogen decarboxylase (EC 4.1.1.37). Genes: hemE (EYS08_19535, A0A4Q9H8T0)
  uroporphyrinogen III + 4 H(+) = coproporphyrinogen III + 4 CO2 [RHEA:19865]

Sub-pathway: protoporphyrinogen-IX from coproporphyrinogen-III (AdoMet route)
Step 1 of 1: coproporphyrinogen dehydrogenase (EC 1.3.98.3). Genes: hemN (EYS08_14580, A0A4Q9HBC9)
  coproporphyrinogen III + 2 S-adenosyl-L-methionine = protoporphyrinogen IX + 2 5'-deoxyadenosine + 2 L-methionine + 2 CO2 [RHEA:15425]

Sub-pathway: protoporphyrin-IX from protoporphyrinogen-IX
Step 1 of 1. Genes: EYS08_19550 (A0A4Q9H8Q4)
  protoporphyrinogen IX + 3 A = protoporphyrin IX + 3 AH2 [RHEA:62000]
